Organism: Desulforamulus putei DSM 12395. Proteins placed by automatic annotation (unreviewed entries).

Sub-pathway: UDP-N-acetyl-alpha-D-glucosamine from N-acetyl-alpha-D-glucosamine 1-phosphate
Step 1 of 1: UDP-N-acetylglucosamine diphosphorylase (EC 2.7.7.23); glucosamine-1-phosphate N-acetyltransferase (EC 2.3.1.157). Genes: glmU (SAMN02745133_01910, A0A1M4Z612)
  N-acetyl-alpha-D-glucosamine 1-phosphate + UTP + H(+) = UDP-N-acetyl-alpha-D-glucosamine + diphosphate [RHEA:13509]
  alpha-D-glucosamine 1-phosphate + acetyl-CoA = N-acetyl-alpha-D-glucosamine 1-phosphate + CoA + H(+) [RHEA:13725]

Pathway: UDP-N-acetyl-alpha-D-glucosamine biosynthesis (nucleotide-sugar biosynthesis) in Desulforamulus putei DSM 12395.
